S-adenosyl-L-methionine biosynthesis in Chelonobacter oris

Class: Amino-acid biosynthesis. Proteins placed by automatic annotation (unreviewed entries).

Sub-pathway: S-adenosyl-L-methionine from L-methionine
Step 1 of 1: methionine adenosyltransferase (EC 2.5.1.6). Genes: metK (OA57_11965, A0A0A3AJ84)
  L-methionine + ATP + H2O = S-adenosyl-L-methionine + phosphate + diphosphate [RHEA:21080]
